Pectin degradation in Ruminiclostridium cellulolyticum H10

Class: Glycan metabolism. Proteins placed by automatic annotation (unreviewed entries).

Sub-pathway: 2-dehydro-3-deoxy-D-gluconate from pectin
Step 1 of 5: pectinesterase (EC 3.1.1.11). Genes: Ccel_1246 (B8I0M7)
  [(1->4)-alpha-D-galacturonosyl methyl ester](n) + n H2O = [(1->4)-alpha-D-galacturonosyl](n) + n methanol + n H(+) [RHEA:22380]
